Pathway: RNA polymerase - Myotis myotis (greater mouse-eared bat)
KEGG pathway mmyo03020
Organism: Myotis myotis (greater mouse-eared bat) (Eukaryotes > Animals > Mammals > Chiroptera)
Projected from a reference pathway through KEGG orthologs, so not all of it need apply to this organism.
Class: Genetic Information Processing > Transcription

[Genes]
POLR1A (118668782): DNA-directed RNA polymerase I subunit RPA1 isoform X1 [K02999; EC 2.7.7.6]
POLR1H (118679605): DNA-directed RNA polymerase I subunit RPA12 [K03000]
POLR1B (118659623): DNA-directed RNA polymerase I subunit RPA2 isoform X1 [K03002; EC 2.7.7.6]
POLR1F (118666149): DNA-directed RNA polymerase I subunit RPA43 [K03004]
POLR1E (118667305): DNA-directed RNA polymerase I subunit RPA49 [K03005]
POLR2A (118672067): DNA-directed RNA polymerase II subunit RPB1 [K03006; EC 2.7.7.6]
POLR2L (118649072): DNA-directed RNA polymerases I, II, and III subunit RPABC5 [K03007]
POLR2J (118657003): DNA-directed RNA polymerase II subunit RPB11 [K03008]
118650624: LOW QUALITY PROTEIN: DNA-directed RNA polymerase II subunit RPB2-like [K03010; EC 2.7.7.6]
POLR2B (118669141): DNA-directed RNA polymerase II subunit RPB2 [K03010; EC 2.7.7.6]
118669188: DNA-directed RNA polymerase II subunit RPB2-like [K03010; EC 2.7.7.6]
118678602: LOW QUALITY PROTEIN: DNA-directed RNA polymerase II subunit RPB2-like [K03010; EC 2.7.7.6]
POLR2C (118674253): DNA-directed RNA polymerase II subunit RPB3 [K03011]
POLR2D (118661622): DNA-directed RNA polymerase II subunit RPB4 [K03012]
POLR2E (118658426): DNA-directed RNA polymerases I, II, and III subunit RPABC1 [K03013]
POLR2F (118649528): DNA-directed RNA polymerases I, II, and III subunit RPABC2 [K03014]
POLR2G (118649030): DNA-directed RNA polymerase II subunit RPB7 [K03015]
POLR2H (118677205): DNA-directed RNA polymerases I, II, and III subunit RPABC3 [K03016]
POLR2I (118674313): DNA-directed RNA polymerase II subunit RPB9 [K03017]
POLR3A (118670187): DNA-directed RNA polymerase III subunit RPC1 isoform X1 [K03018; EC 2.7.7.6]
POLR3K (118652904): DNA-directed RNA polymerase III subunit RPC11 [K03019]
POLR1D (118651737): DNA-directed RNA polymerases I and III subunit RPAC2 [K03020]
POLR3B (118650335): DNA-directed RNA polymerase III subunit RPC2 isoform X1 [K03021; EC 2.7.7.6]
POLR3H (118649583): DNA-directed RNA polymerase III subunit RPC8 [K03022]
118662612: DNA-directed RNA polymerase III subunit RPC3 [K03023]
POLR3C (118672761): DNA-directed RNA polymerase III subunit RPC3 [K03023]
POLR3G (118656944): DNA-directed RNA polymerase III subunit RPC7 [K03024]
POLR3GL (118673509): DNA-directed RNA polymerase III subunit RPC7 [K03024]
POLR3F (118663673): DNA-directed RNA polymerase III subunit RPC6 [K03025]
POLR3D (118658391): DNA-directed RNA polymerase III subunit RPC4 [K03026]
POLR1C (118659909): DNA-directed RNA polymerases I and III subunit RPAC1 [K03027]
POLR3E (118655941): DNA-directed RNA polymerase III subunit RPC5 [K14721]
POLR2M (118652729): DNA-directed RNA polymerase II subunit GRINL1A [K21987]
118671863: DNA-directed RNA polymerase II subunit GRINL1A [K21987]
CRCP (118656289): DNA-directed RNA polymerase III subunit RPC9 [K25304]
POLR1G (118674117): DNA-directed RNA polymerase I subunit RPA34 [K25436]
